MapMan bin: Protein modification > phosphorylation > protein serine/threonine phosphatase superfamily > PPP Fe-Zn-dependent phosphatase families
Species: Cenchrus purpureus
Database: MapMan bin assignment (PLAZA 5.0)
Identifier: 18.4.25.1
Parent bin: Protein modification > phosphorylation > protein serine/threonine phosphatase superfamily
Child terms with annotated genes: Protein modification > phosphorylation > protein serine/threonine phosphatase superfamily > PPP Fe-Zn-dependent phosphatase families > PP1-class phosphatase (12); Protein modification > phosphorylation > protein serine/threonine phosphatase superfamily > PPP Fe-Zn-dependent phosphatase families > PP2A-class  phosphatase complexes (53); Protein modification > phosphorylation > protein serine/threonine phosphatase superfamily > PPP Fe-Zn-dependent phosphatase families > PP4-class phosphatase complex (7); Protein modification > phosphorylation > protein serine/threonine phosphatase superfamily > PPP Fe-Zn-dependent phosphatase families > PP5-class phosphatase (2); Protein modification > phosphorylation > protein serine/threonine phosphatase superfamily > PPP Fe-Zn-dependent phosphatase families > PP6-class phosphatase (3); Protein modification > phosphorylation > protein serine/threonine phosphatase superfamily > PPP Fe-Zn-dependent phosphatase families > PP7-class phosphatase (4); Protein modification > phosphorylation > protein serine/threonine phosphatase superfamily > PPP Fe-Zn-dependent phosphatase families > PPKL-class phosphatase (BSU/BSL) (8); Protein modification > phosphorylation > protein serine/threonine phosphatase superfamily > PPP Fe-Zn-dependent phosphatase families > Shewanella-like phosphatase (SLP) (4)

Protein modification > phosphorylation > protein serine/threonine phosphatase superfamily > PPP Fe-Zn-dependent phosphatase families > PP1-class phosphatase (12):
GWHGAORA061298 GWHGAORA053498 GWHGAORA025828 GWHGAORA001945 GWHGAORA039278 GWHGAORA053486 GWHGAORA032742 GWHGAORA055412 GWHGAORA027062 GWHGAORA065418 GWHGAORA017226 GWHGAORA036585

Protein modification > phosphorylation > protein serine/threonine phosphatase superfamily > PPP Fe-Zn-dependent phosphatase families > PP2A-class  phosphatase complexes (53):
- GWHGAORA003827
- GWHGAORA013931
- GWHGAORA059862
- GWHGAORA020541
- GWHGAORA007374
- GWHGAORA050275
- GWHGAORA004267
- GWHGAORA039400
- GWHGAORA035651
- GWHGAORA035399
- GWHGAORA035408
- GWHGAORA038769
- GWHGAORA024500
- GWHGAORA013384
- GWHGAORA015922
- GWHGAORA004547
- GWHGAORA024463
- GWHGAORA062109
- GWHGAORA051429
- GWHGAORA058886
- GWHGAORA032058
- GWHGAORA054614
- GWHGAORA056827
- GWHGAORA044357
- GWHGAORA043847
- GWHGAORA058674
- GWHGAORA041109
- GWHGAORA033855
- GWHGAORA015877
- GWHGAORA013390
- GWHGAORA059831
- GWHGAORA018305
- GWHGAORA023546
- GWHGAORA039361
- GWHGAORA032513
- GWHGAORA029667
- GWHGAORA020134
- GWHGAORA058863
- GWHGAORA019176
- GWHGAORA052489
- GWHGAORA015672
- GWHGAORA017953
- GWHGAORA026352
- GWHGAORA048432
- GWHGAORA015695
- GWHGAORA058926
- GWHGAORA056785
- GWHGAORA033826
- GWHGAORA003808
- GWHGAORA039187
- GWHGAORA022515
- GWHGAORA052297
- GWHGAORA047281

Protein modification > phosphorylation > protein serine/threonine phosphatase superfamily > PPP Fe-Zn-dependent phosphatase families > PP4-class phosphatase complex (7):
- GWHGAORA039238
- GWHGAORA042245
- GWHGAORA039325
- GWHGAORA064495
- GWHGAORA008603
- GWHGAORA013629
- GWHGAORA016488

Protein modification > phosphorylation > protein serine/threonine phosphatase superfamily > PPP Fe-Zn-dependent phosphatase families > PP5-class phosphatase (2):
- GWHGAORA004823
- GWHGAORA039747

Protein modification > phosphorylation > protein serine/threonine phosphatase superfamily > PPP Fe-Zn-dependent phosphatase families > PP6-class phosphatase (3):
- GWHGAORA038741
- GWHGAORA032007
- GWHGAORA003780

Protein modification > phosphorylation > protein serine/threonine phosphatase superfamily > PPP Fe-Zn-dependent phosphatase families > PP7-class phosphatase (4):
GWHGAORA025711, GWHGAORA036920, GWHGAORA011971, GWHGAORA061236

Protein modification > phosphorylation > protein serine/threonine phosphatase superfamily > PPP Fe-Zn-dependent phosphatase families > PPKL-class phosphatase (BSU/BSL) (8):
- GWHGAORA004356
- GWHGAORA004578
- GWHGAORA014640
- GWHGAORA018992
- GWHGAORA034581
- GWHGAORA034603
- GWHGAORA039433
- GWHGAORA051625

Protein modification > phosphorylation > protein serine/threonine phosphatase superfamily > PPP Fe-Zn-dependent phosphatase families > Shewanella-like phosphatase (SLP) (4):
- GWHGAORA011480
- GWHGAORA017897
- GWHGAORA042570
- GWHGAORA052543
